GMP biosynthesis in Filobasidium floriforme

Class: Purine metabolism. Proteins placed by automatic annotation (unreviewed entries).

Sub-pathway: GMP from XMP (L-Gln route)
Step 1 of 1: GMP synthase (glutamine-hydrolyzing) (EC 6.3.5.2). Genes: FFLO_01604 (A0A8K0JPJ2)
  XMP + L-glutamine + ATP + H2O = GMP + L-glutamate + AMP + diphosphate + 2 H(+) [RHEA:11680]
